# External stimuli response > temperature > Hsp (heat-shock-responsive protein) families > Hsp90 family

Organism: Ostreococcus lucimarinus
Source: MapMan bin assignment (Mercator4 X4, Ensembl Plants 39)

External stimuli response > temperature > Hsp (heat-shock-responsive protein) families > Hsp90 family > Hsp90 protein (4):
HSP90A HSP90B HSP90C HSP90D

External stimuli response > temperature > Hsp (heat-shock-responsive protein) families > Hsp90 family > P23 Hsp90-co-chaperone (1):
OSTLU_8480

Identifier: 26.3.2.2
Parent bin: External stimuli response > temperature > Hsp (heat-shock-responsive protein) families
Child terms with annotated genes: External stimuli response > temperature > Hsp (heat-shock-responsive protein) families > Hsp90 family > Hsp90 protein (4); External stimuli response > temperature > Hsp (heat-shock-responsive protein) families > Hsp90 family > P23 Hsp90-co-chaperone (1)
